Organism: Pseudarthrobacter sulfonivorans. Proteins placed by automatic annotation (unreviewed entries).

Member: pyridoxal 5'-phosphate synthase (glutamine hydrolyzing) (EC 4.3.3.6). Genes: pdxS (AU252_09390, A0A0U3PG86), pdxS (AU252_20765, A0A0U3QFP9)
  aldehydo-D-ribose 5-phosphate + D-glyceraldehyde 3-phosphate + L-glutamine = pyridoxal 5'-phosphate + L-glutamate + phosphate + 3 H2O + H(+) [RHEA:31507]
Member: pyridoxal 5'-phosphate synthase (glutamine hydrolyzing) (EC 4.3.3.6); glutaminase (EC 3.5.1.2). Genes: pdxT (AU252_20790, A0A0U2XHP9)
  aldehydo-D-ribose 5-phosphate + D-glyceraldehyde 3-phosphate + L-glutamine = pyridoxal 5'-phosphate + L-glutamate + phosphate + 3 H2O + H(+) [RHEA:31507]
  L-glutamine + H2O = L-glutamate + NH4(+) [RHEA:15889]

Pathway: pyridoxal 5'-phosphate biosynthesis (cofactor biosynthesis) in Pseudarthrobacter sulfonivorans.
